C4 photosynthetic carbon assimilation cycle, NADP-ME type

Organism: Quercus suber
Source: CorkoakCyc enzyme list, placed on PMN pathways by enzyme name (computationally predicted pathway/genome database)

Identifier: PWY-241
Synonyms: PCA cycle; C4 photosynthesis
Pathway class: Photosynthesis
Expected taxonomic range: Embryophyta
Evidence in the reference record: computational

Summary (from the reference record of this pathway):
RUBISCO (ribulose bisphosphate carboxylase/oxygenase) has both carboxylase (photosynthetic CO2 fixation) and oxygenase (photorespiration) activity. The carboxylase activity requires high CO2/O2 ratio to fix CO2, whereas the oxygenase activity acts at a decreased CO2/O2 ratio. At the time of RUBISCO's first evolution, atmospheric CO2 concentration was very high and favored carboxylase activity. However, later in evolution, atmospheric O2 began to rise and RUBISCO oxygenase activity increased while carboxylase activity decreased. At current CO2 levels, photorespiration can reduce photosynthesis by more than 40%. C4 plants have evolved to response to lowered CO2 level. The C4 photosynthetic carbon assimilation cycle transports CO2 from mesophyll cells to bundle sheath cells via C4 acids and generates a much higher concentration of CO2 in the bundle sheath cells. The result is a suppression of photorespiration and the maximization of photosynthesis. There are three variations of the C4 photosynthetic carbon assimilation cycle. Here the presented one is the so-called NADP-ME (NADP-malic enzyme) variant, found in major C4 crops such as maize, sorghum, and sugar cane.

Reactions in order:
1. pyruvate + phosphate + ATP <=> H+ + phosphoenolpyruvate + AMP + diphosphate (EC 2.7.9.1; PYRUVATEORTHOPHOSPHATE-DIKINASE-RXN)
   enzyme: pyruvate phosphate dikinase, encoded by LOC112019765, LOC112009956
   follows step 6, 5
2. phosphoenolpyruvate + hydrogen carbonate => phosphate + oxaloacetate (EC 4.1.1.31; PEPCARBOX-RXN)
   enzyme: phosphoenolpyruvate carboxylase, encoded by LOC112006698, LOC112032494, LOC112001951
3. H+ + NADPH + oxaloacetate <=> (S)-malate + NADP+ (EC 1.1.1.82; MALATE-DEHYDROGENASE-NADP+-RXN)
   enzyme: malate dehydrogenase (NADP), encoded by LOC112003236, LOC112003426, LOC111992093, LOC112011734, LOC112033289, LOC112037566
4. (S)-malate => (S)-malate [out] (TRANS-RXN-374)
   no enzyme is linked to this step in the database
5. (S)-malate + NADP+ => pyruvate + CO2 + NADPH (EC 1.1.1.40; MALIC-NADP-RXN)
   enzyme: malate dehydrogenase, encoded by LOC112016385, LOC112003236, LOC112003426, LOC112018526, LOC112018528, LOC111991581, LOC112005668, LOC111992093, LOC111992185, LOC112022309, LOC112007996, LOC111995761, LOC112010324, LOC112011734, LOC112033289, LOC112012059, LOC111998695, LOC112037040, LOC112037043, LOC112037566, LOC112039751
   follows step 3
6. pyruvate [in] => pyruvate [out] (TRANS-RXN0-570; location: inner membrane (sensu Gram-negative Bacteria))
   no enzyme is linked to this step in the database
7. hydrogen carbonate + H+ <=> CO2 + H2O (EC 4.2.1.1; RXN0-5224)
   enzyme: carbonic anhydrase, encoded by LOC112019297, LOC112019298, LOC111992308, LOC111992309, LOC111992310, LOC112022036, LOC112022921, LOC111994452, LOC111994461, LOC111994470, LOC111994475, LOC112026388, LOC112028684, LOC112030044, LOC112010568, LOC112010569, LOC112031556, LOC112032909, LOC112033325, LOC111998365, LOC111985112, LOC112014396, LOC112014836, LOC112001036, LOC112001045

Genes (51): LOC112019765, LOC112009956, LOC112006698, LOC112032494, LOC112001951, LOC112003236, LOC112003426, LOC111992093, LOC112011734, LOC112033289, LOC112037566, LOC112016385, LOC112018526, LOC112018528, LOC111991581, LOC112005668, LOC111992185, LOC112022309, LOC112007996, LOC111995761, LOC112010324, LOC112012059, LOC111998695, LOC112037040, LOC112037043, LOC112039751, LOC112019297, LOC112019298, LOC111992308, LOC111992309, LOC111992310, LOC112022036, LOC112022921, LOC111994452, LOC111994461, LOC111994470, LOC111994475, LOC112026388, LOC112028684, LOC112030044, LOC112010568, LOC112010569, LOC112031556, LOC112032909, LOC112033325, LOC111998365, LOC111985112, LOC112014396, LOC112014836, LOC112001036, LOC112001045
